Pathway: Mycolic acid biosynthesis - Syntrophothermus lipocalidus
KEGG pathway slp00074
Organism: Syntrophothermus lipocalidus (Prokaryotes > Bacteria > Clostridia > Syntrophothermus)
The steps and any description are KEGG's general ones. This genome's genes are matched to them by orthology.
Class: Metabolism > Lipid metabolism

Mycolic acids are alpha-alkyl, beta-hydroxy long-chain fatty acids, which are essential components of the cell walls of mycobacteria and related bacteria such as Nocardia and Rhodococcus. The structures of mycolic acids are composed of a meromycolic chain and an alpha-branch. Functional groups and carbon chain lengths vary depending on the genus, species and strain levels of bacteria. Corynebacteria also synthesize mycolic acids, called corynomycolic acids, which are shorter and less modified than mycobacterial mycolic acids. In mycobacteria, the biosynthetic pathway starts with de novo synthesis and elongation of fatty acids by FAS I and FAS II, respectively. FAS II products undergo further elongation, desaturation and modification to produce meromycolic acids, while carboxylation of very-long-chain acyl-CoA further elongated by FAS I yields carboxyacyl-CoA (alpha-branch). Mycolic beta-ketoester formed by condensation of the activated meromycolic chain and the carboxylated acyl chain, upon reduction, leads to the mature mycolate, TMM (trehalose monomycolate). Mycolyltransferase (Ag85) then catalyzes the transfer of a mycolate from TMM to the cell wall arabinogalactan and to other TMMs to form mAGP and TDM (trehalose dimycolate), respectively.

Reactions
* Malonyl-CoA + Acyl-carrier protein => Malonyl-[acyl-carrier protein]. Malonyl-CoA + Acyl-carrier protein <=> CoA + Malonyl-[acyl-carrier protein] (R01626, EC 2.3.1.39). Catalysed by [acyl-carrier-protein] S-malonyltransferase: Slip_1448.
* Apo-[acyl-carrier protein] => Acyl-carrier protein. CoA + Apo-[acyl-carrier protein] <=> Adenosine 3',5'-bisphosphate + Acyl-carrier protein (R01625, EC 2.7.8.7). Catalysed by holo-[acyl-carrier protein] synthase: Slip_1787.

Other genes on the map
* Slip_1446: acyl carrier protein [K02078]
